Organism: Streptosporangium canum. Proteins placed by automatic annotation (unreviewed entries).

Member: glucosamine-1-phosphate N-acetyltransferase (EC 2.3.1.157); UDP-N-acetylglucosamine diphosphorylase (EC 2.7.7.23). Genes: glmU (SAMN05216275_123110, A0A1I3Z0X4)
  alpha-D-glucosamine 1-phosphate + acetyl-CoA = N-acetyl-alpha-D-glucosamine 1-phosphate + CoA + H(+) [RHEA:13725]
  N-acetyl-alpha-D-glucosamine 1-phosphate + UTP + H(+) = UDP-N-acetyl-alpha-D-glucosamine + diphosphate [RHEA:13509]

Pathway: LPS lipid A biosynthesis (bacterial outer membrane biogenesis) in Streptosporangium canum.
